1891644.4 (emmamglass/ProbioticsAndWomensHealth): Porphyrin and chlorophyll metabolism
Organism: Epidermidibacterium keratini
46 reactions and 57 genes.
The model file names no subsystems; reactions are grouped by the subsystem or pathway that their identifiers have in BiGG, VMH, KEGG or MetaCyc, so a group may be only a fragment of its pathway.
The model names genes by KEGG entries, such as eke:EK0264_05930. These are probably homologs, not this organism's own genes.

1. S-Adenosyl-L-Methionine:1-Precorrin-6Y C5,15-Methyltransferase (C-12-Decarboxylating), EC 2.1.1.132
   Precorrin 6B + 2 S-Adenosyl-L-methionine <-> Precorrin 8 + CO2 + 2 S-Adenosyl-homocysteine + 2 H+  (cytosol)
   Genes: eke:EK0264_05930

2. Uroporphyrinogen Methyltransferase, EC 2.1.1.107
   2 S-Adenosyl-L-methionine + UroporphyrinogenIII <-> Precorrin 2 + 2 S-Adenosyl-homocysteine + H+  (cytosol)
   Genes: eke:EK0264_05510 or lmoi:VV02_06095 or srt:Srot_1863 or xce:Xcel_1626 or eke:EK0264_05945

3. S-Adenosyl-L-Methionine:Cobalt-Precorrin-5B (C1)-Methyltransferase, EC 2.1.1.195
   Cobalt-precorrin 5B + S-Adenosyl-L-methionine <-> Cobalt-precorrin 6 + S-Adenosyl-homocysteine + H+  (cytosol)
   Genes: fpa:FPR_29210 or fpr:FP2_02770 or pth:PTH_0951

4. Magnesium Protoporphyrin Ix Methyltransferase, EC 2.1.1.11
   S-Adenosyl-L-methionine + H+ + Mg-protoporphyrin IX <-> Mg-Protoporphyrin IX 13-monomethyl ester + S-Adenosyl-homocysteine  (cytosol)
   Genes: alh:G6N82_11535

5. S-Adenosyl-L-methionine:precorrin-3B C17-methyltransferase, EC 2.1.1.131
   Precorrin 3B + S-Adenosyl-L-methionine <-> Precorrin 4 + S-Adenosyl-homocysteine + 2 H+  (cytosol)
   Genes: eke:EK0264_07645

6. precorrin-3B C17-methyltransferase, EC 2.1.1.131
   Cobalt-precorrin 3 + S-Adenosyl-L-methionine <-> Cobalt-precorrin 4 + S-Adenosyl-homocysteine + H+  (cytosol)
   Genes: eke:EK0264_07645

7. S-Adenosyl-L-methionine:precorrin-4 C20-methyltransferase, EC 2.1.1.130
   S-Adenosyl-L-methionine + Precorrin 2 <-> Precorrin 3A + S-Adenosyl-homocysteine + H+  (cytosol)
   Genes: eke:EK0264_07645

8. S-adenosyl-L-methionine:cobalt-factor-II C20-methyltransferase, EC 2.1.1.151
   S-Adenosyl-L-methionine + Cobalt-precorrin 2 <-> Cobalt-factor III + S-Adenosyl-homocysteine + H+  (cytosol)
   Genes: eke:EK0264_07645

9. Precorrin 5 <=> Precorrin 6X, EC 2.1.1.152
   Precorrin 5 + H2O + S-Adenosyl-L-methionine <-> Precorrin 6A + S-Adenosyl-homocysteine + Acetate + 2 H+  (cytosol)
   Genes: eke:EK0264_05850

10. S-adenosyl-L-methionine:precorrin-4 C11 methyltransferase, EC 2.1.1.133
   S-Adenosyl-L-methionine + Precorrin 4 <-> Precorrin 5 + S-Adenosyl-homocysteine + H+  (cytosol)
   Genes: eke:EK0264_05925

11. Precorrin-4 C11-Methyltransferase, EC 2.1.1.133
   S-Adenosyl-L-methionine + Cobalt-precorrin 4 <-> Cobalt-precorrin 5 + S-Adenosyl-homocysteine  (cytosol)
   Genes: eke:EK0264_05925

12. precorrin-6Y:NADP+ oxidoreductase, EC 1.3.1.54
   NADP + Precorrin 6B <-> Precorrin 6A + NADPH + H+  (cytosol)
   Genes: eke:EK0264_05950

13. precorrin-3A,NADH:oxygen oxidoreductase (20-hydroxylating), EC 1.14.13.83
   NADH + O2 + 2 H+ + Precorrin 3A <-> H2O + NAD + Precorrin 3B  (cytosol)
   Genes: eke:EK0264_07655

14. precorrin-6A reductase, EC 1.3.1.54
   NADPH + 2 H+ + Cobalt-precorrin 6 <-> Cobalt-precorrin 6B + NADP  (cytosol)
   Genes: eke:EK0264_05950

15. S-Adenosyl-L-methionine:uroporphyrin-III C-methyltransferase, EC 1.3.1.76
   NAD + Precorrin 2 <-> NADH + 2 H+ + Sirohydrochlorin  (cytosol)
   Genes: lmoi:VV02_06095 or srt:Srot_1863 or xce:Xcel_1626

16. Anaerobic Cobalt Chelatase, EC 4.99.1.3
   Sirohydrochlorin + Co2+ <-> Cobalt-precorrin 2 + 2 H+  (cytosol)
   Genes: kal:KALB_1452

17. Sirohydrochlorin Ferrochelatase, EC 4.99.1.4
   Sirohydrochlorin + Fe2+ <-> Siroheme + 2 H+  (cytosol)
   Genes: lmoi:VV02_06095 or srt:Srot_1863 or xce:Xcel_1626

18. Precorrin 8X 11,12-methylmutase, EC 5.4.1.2, 5.4.99.61
   3 H+ + Precorrin 8 <-> Hydrogenobyrinate  (cytosol)
   Genes: eke:EK0264_07650 or dsl:Dacsa_0662 or gei:GEI7407_2575

19. rxn06887, EC 6.3.5.9
   2 H2O + 2 ATP + 2 L-Glutamine + Hydrogenobyrinate <-> 2 ADP + 2 Phosphate + 2 L-Glutamate + 2 H+ + Hydrogenobyrinate diamide  (cytosol)
   Genes: eke:EK0264_05940

20. adenosylcobyric acid synthase (glutamine-hydrolysing), EC 6.3.5.10
   4 H2O + 4 ATP + 4 L-Glutamine + Adenosyl cobyrinate diamide <-> Adenosylcobyric acid + 4 ADP + 4 Phosphate + 4 L-Glutamate + 4 H+  (cytosol)
   Genes: eke:EK0264_07705

21. Cobyrinate:L-Glutamine Amido-Ligase (Adp-Forming), EC 6.3.5.11
   2 H2O + 2 ATP + 2 L-Glutamine + Cobyrinate <-> 2 ADP + 2 Phosphate + 2 L-Glutamate + 2 H+ + Cob(II)yrinate diamide  (cytosol)
   Genes: eke:EK0264_05940

22. Hydrogenobyrinic-Acid-A,C-Diamide:Cobalt Cobalt-Ligase (Adp-Forming), EC 6.6.1.2
   Co2+ + Hydrogenobyrinate diamide + H2O + ATP <-> Cob(II)yrinate diamide + ADP + Phosphate + 5 H+  (cytosol)
   Genes: sfa:Sfla_3028 or eke:EK0264_07660

23. Adenosylcobinamide-Phosphate Synthase, EC 6.3.1.10
   (R)-1-Aminopropan-2-yl phosphate + ATP + Adenosylcobyric acid <-> ADP + Phosphate + H+ + Adenosyl cobinamide phosphate  (cytosol)
   Genes: eke:EK0264_11440

24. rxn04413, EC 2.7.1.156
   GTP + Adenosyl cobinamide <-> Adenosyl cobinamide phosphate + GDP + H+  (cytosol)
   Genes: eke:EK0264_11435

25. Adenosyl cobinamide phosphate guanyltransferase, EC 2.7.7.62
   GTP + Adenosyl cobinamide phosphate <-> Adenosylcobinamide-GDP + PPi  (cytosol)
   Genes: eke:EK0264_11435

26. Cobs, EC 2.7.8.26
   alpha-Ribazole + Adenosylcobinamide-GDP <-> H+ + GMP + Calomide  (cytosol)
   Genes: eke:EK0264_11430

27. Atp:Cob(I)Alamin Co-Beta-Adenosyltransferase, EC 2.5.1.17
   Cbl + ATP <-> Calomide + Triphosphate  (cytosol)
   Genes: eke:EK0264_06355 or eke:EK0264_16410

28. ATP:cobinamide Cobeta-adenosyltransferase, EC 2.5.1.17
   Cobinamide + ATP <-> Triphosphate + Adenosyl cobinamide  (cytosol)
   Genes: eke:EK0264_06355 or eke:EK0264_16410

29. ATP:cob(I)yrinic acid-a,c-diamide Cobeta-adenosyltransferase, EC 2.5.1.17
   Cob(I)yrinate diamide + ATP <-> Adenosyl cobyrinate diamide + Triphosphate  (cytosol)
   Genes: eke:EK0264_06355 or eke:EK0264_16410

30. Adenosyl cobinamide kinase, EC 2.7.1.156
   Adenosyl cobinamide + ATP <-> Adenosyl cobinamide phosphate + ADP + H+  (cytosol)
   Genes: eke:EK0264_11435

31. adenosylcobyric acid:(R)-1-aminopropan-2-ol ligase (ADP-forming), EC 6.3.1.10
   1-Aminopropan-2-ol + ATP + Adenosylcobyric acid <-> ADP + Phosphate + H+ + Adenosyl cobinamide  (cytosol)
   Genes: eke:EK0264_11440

32. Ferroxidase, Iron Ii:Oxygen Oxidoreductase, EC 1.16.3.1
   4 Fe2+ + O2 + 4 H+ <-> 4 fe3 + 2 H2O  (cytosol)
   Genes: aez:C3E78_12400

33. (S)-4-Amino-5-oxopentanoate 4,5-aminomutase, EC 5.4.3.8
   L-Glutamate1-semialdehyde <-> 5-Aminolevulinate  (cytosol)
   Genes: kal:KALB_8419 or nah:F5544_08375 or eke:EK0264_05450 or eke:EK0264_02080

34. 5-Aminolevulinate hydro-lyase(adding 5-aminolevulinate and, EC 4.2.1.24
   2 5-Aminolevulinate -> Porphobilinogen + 2 H2O + H+  (cytosol)
   Genes: eke:EK0264_05505

35. (4-[2-carboxyethyl]-3-[carboxymethyl]pyrrol-2-yl)methyltransferase (hydrolysing), EC 2.5.1.61, 4.3.1.8
   H2O + 4 Porphobilinogen -> 4 NH3 + Hydroxymethylbilane  (cytosol)
   Genes: eke:EK0264_05515

36. Hydroxymethylbilane hydro-lyase(cyclizing), EC 4.2.1.75
   Hydroxymethylbilane <-> UroporphyrinogenIII + H2O  (cytosol)
   Genes: eke:EK0264_05510 or sct:SCAT_p0862 or ial:IALB_0540 or eke:EK0264_14290

37. Uroporphyrinogen Iii Decarboxylase, EC 4.1.1.37
   4 H+ + UroporphyrinogenIII -> 4 CO2 + CoproporphyrinogenIII  (cytosol)
   Genes: eke:EK0264_17965

38. Coproporphyrinogen-Iii:S-Adenosyl-L-Methionine Oxidoreductase(Decarboxylating), EC 1.3.98.3, 1.3.99.22
   CoproporphyrinogenIII + 2 S-Adenosyl-L-methionine <-> 2 CO2 + 2 L-Methionine + ProtoporphyrinogenIX + 2 5'-Deoxyadenosine  (cytosol)
   Genes: dfg:B0537_13000

39. Protoporphyrinogen Oxidase (Ppox), EC 1.3.3.4
   2 ProtoporphyrinogenIX + 3 O2 <-> 6 H2O + 2 Protoporphyrin  (cytosol)
   Genes: pmad:BAY61_11310 or eke:EK0264_17970

40. Magnesium-protoporphyrin IX chelatase, EC 6.6.1.1
   Mg + Protoporphyrin + H2O + ATP <-> Mg-protoporphyrin IX + ADP + Phosphate + 3 H+  (cytosol)
   Genes: mka:MK0192 or eke:EK0264_00090 or paut:Pdca_14000 or pdx:Psed_1493 or eke:EK0264_05935 or mtuh:I917_06755 or hnv:DDQ68_09685

41. FCLT, EC 4.99.1.1
   Protoporphyrin + Fe2+ <-> Heme + 2 H+  (cytosol)
   Genes: prl:BCB70_04945 or eke:EK0264_18675

42. Heme O Biosynthesis, EC 2.5.1.-
   H2O + Heme + Farnesyldiphosphate <-> hemeO + PPi + H+  (cytosol)
   Genes: eke:EK0264_18815

43. CobT, EC 2.4.2.21
   Dimethylbenzimidazole + Nicotinate ribonucleotide <-> Niacin + alpha-Ribazole 5'-phosphate + H+  (cytosol)
   Genes: eke:EK0264_18105 or bpsa:BBU_1201 or bpl:BURPS1106A_1037

44. alpha-ribazole 5-phosphate phosphatase, EC 3.1.3.73
   H2O + alpha-Ribazole 5'-phosphate -> alpha-Ribazole + Phosphate  (cytosol)
   Genes: mvz:myaer102_25750 or eke:EK0264_02430

45. precorrin-8X methylmutase, EC 5.4.1.2, 5.4.99.60
   Cobalt-precorrin 8 <-> Cobyrinate + H+  (cytosol)
   Genes: eke:EK0264_07650 or dsl:Dacsa_0662 or gei:GEI7407_2575

46. RXN-10642, EC 4.1.1.37
   UroporphyrinogenI + 4 H+ -> CoproporphyrinogenI + 4 CO2  (cytosol)
   Genes: eke:EK0264_17965